Glycolysis in Anatilimnocola aggregata ETA A8

Genome GCF_007747655.1 (Planctomycetota); 11 of 18 orthologous groups present.

- Pgi, Glucose-6-phosphate isomerase (COG0166; EC 5.3.1.9): ETAA8_RS26565 (WP_238397574.1, 474 aa)
  alpha-D-glucose 6-phosphate = beta-D-fructose 6-phosphate
- OxdD, Oxalate decarboxylase/archaeal phosphoglucose isomerase (COG2140; EC 5.3.1.9): ETAA8_RS05995 (WP_202921594.1, 374 aa)
  alpha-D-glucose 6-phosphate = beta-D-fructose 6-phosphate
- PfkA, 6-phosphofructokinase, ATP- or PPi-dependent (COG0205; EC 2.7.1.11;EC 2.7.1.90): ETAA8_RS01925 (WP_145084099.1, 430 aa), ETAA8_RS06590 (WP_145086605.1, 400 aa), ETAA8_RS08815 (WP_145087584.1, 359 aa), ETAA8_RS26210 (WP_145095652.1, 442 aa)
  beta-D-fructose 6-phosphate + ATP = beta-D-fructose 1,6-bisphosphate + ADP + H(+); beta-D-fructose 6-phosphate + diphosphate = beta-D-fructose 1,6-bisphosphate + phosphate + H(+)
- RbsK, 6-phosphofructokinase, ribokinase family (COG0524; EC 2.7.1.11): ETAA8_RS05735 (WP_145086168.1, 300 aa), ETAA8_RS12075 (WP_238397743.1, 362 aa), ETAA8_RS19790 (WP_145092236.1, 310 aa)
  beta-D-fructose 6-phosphate + ATP = beta-D-fructose 1,6-bisphosphate + ADP + H(+)
- Fba, Fructose bisphosphate aldolase, class II (COG0191; EC 4.1.2.13): ETAA8_RS28755 (WP_145097022.1, 339 aa)
  beta-D-fructose 1,6-bisphosphate = D-glyceraldehyde 3-phosphate + dihydroxyacetone phosphate
- TpiA, Triosephosphate isomerase (COG0149; EC 5.3.1.1): ETAA8_RS25185 (WP_145095117.1, 251 aa)
  D-glyceraldehyde 3-phosphate = dihydroxyacetone phosphate
- GapA, Glyceraldehyde-3-phosphate dehydrogenase (COG0057; EC 1.2.1.12): ETAA8_RS18300 (WP_145091432.1, 349 aa)
  D-glyceraldehyde 3-phosphate + phosphate + NAD(+) = (2R)-3-phospho-glyceroyl phosphate + NADH + H(+)
- Pgk, 3-phosphoglycerate kinase (COG0126; EC 2.7.2.3): ETAA8_RS33140 (WP_145099391.1, 468 aa)
  (2R)-3-phosphoglycerate + ATP = (2R)-3-phospho-glyceroyl phosphate + ADP
- ApgM, Phosphoglycerate mutase, BPG-independent, archaeal type (COG3635; EC 5.4.2.12): ETAA8_RS26570 (WP_145095829.1, 401 aa), ETAA8_RS31055 (WP_145098291.1, 402 aa)
  (2R)-2-phosphoglycerate = (2R)-3-phosphoglycerate
- Eno, Enolase (COG0148; EC 4.2.1.11): ETAA8_RS14295 (WP_145089251.1, 429 aa), ETAA8_RS17975 (WP_145091272.1, 425 aa), ETAA8_RS35540 (WP_145086429.1, 41 aa)
  (2R)-2-phosphoglycerate = phosphoenolpyruvate + H2O
- PykF, Pyruvate kinase (COG0469; EC 2.7.1.40): ETAA8_RS09030 (WP_145087635.1, 493 aa), ETAA8_RS19535 (WP_145092119.1, 636 aa), ETAA8_RS21095 (WP_145092920.1, 602 aa)
  pyruvate + ATP = phosphoenolpyruvate + ADP + H(+)
Not found in this genome: Glk (COG0837), Hxk (COG5026), Pfk2 (COG4809), Fba1 (COG3588), FbaB (COG1830), GpmA (COG0588), GpmI (COG0696)
